L-arginine biosynthesis in Fodinibius salinus

Class: Amino-acid biosynthesis. Proteins placed by automatic annotation (unreviewed entries).

Sub-pathway: carbamoyl phosphate from bicarbonate
Step 1 of 1: carbamoyl-phosphate synthase (glutamine-hydrolyzing) (EC 6.3.5.5). Genes: carA (LX73_1025, A0A5D3YIE2)
  hydrogencarbonate + L-glutamine + 2 ATP + H2O = carbamoyl phosphate + L-glutamate + 2 ADP + phosphate + 2 H(+) [RHEA:18633]
  L-glutamine + H2O = L-glutamate + NH4(+) [RHEA:15889]
